Pathway: Lysine degradation - Candidatus Rickettsia kotlanii
KEGG pathway rkt00310
Organism: Candidatus Rickettsia kotlanii (Prokaryotes > Bacteria > Alphaproteobacteria > Rickettsia)
The steps and any description are KEGG's general ones. This genome's genes are matched to them by orthology.
Only part of this genome's gene assignments is listed here.
Class: Metabolism > Amino acid metabolism

[Reactions]
* 5-Oxopentanoate <=> Glutarate. 5-Oxopentanoate + NAD+ + H2O <=> Glutarate + NADH + H+ (R02401, EC 1.2.1.20). Catalysed by succinate-semialdehyde dehydrogenase / glutarate-semialdehyde dehydrogenase: FLA4_10100.
* [Dihydrolipoyllysine-residue succinyltransferase] S-glutaryldihydrolipoyllysine => Glutaryl-CoA. Glutaryl-CoA + Enzyme N6-(dihydrolipoyl)lysine <=> CoA + [Dihydrolipoyllysine-residue succinyltransferase] S-glutaryldihydrolipoyllysine (R02571, EC 2.3.1.61). Catalysed by 2-oxoglutarate dehydrogenase E2 component (dihydrolipoamide succinyltransferase): sucB (FLA4_06490).
* Enzyme N6-(dihydrolipoyl)lysine => Enzyme N6-(lipoyl)lysine. Enzyme N6-(dihydrolipoyl)lysine + NAD+ <=> Enzyme N6-(lipoyl)lysine + NADH + H+ (R07618, EC 1.8.1.4). Catalysed by dihydrolipoyl dehydrogenase: FLA4_11060.
